One subsystem of AGORA2 Cellulosilyticum lentocellum DSM 5427, a genome-scale metabolic model of Cellulosilyticum lentocellum DSM 5427, version 2.01: 32 reactions and 35 genes.

reaction | equation | compartment | EC | gene rule | PMID
6-phospho-beta-glucosidase | H2O + Salicin 6-phosphate => 2-(Hydroxymethyl)phenol + D-Glucose 6-phosphate | cytosol | 3.2.1.86 | g.2732.peg.703 | -
alpha-D-Glucose 6-phosphate ketol-isomerase | D-Glucose 6-phosphate <=> beta-D-glucose 6-phosphate | cytosol | 5.3.1.9 | g.2732.peg.2693 | -
beta-D-Glucose 6-phosphate ketol-isomerase | beta-D-glucose 6-phosphate <=> D-Fructose 6-phosphate | cytosol | 5.3.1.9 | g.2732.peg.2693 | -
Phosphofructokinase | ATP + D-Fructose 6-phosphate => ADP + D-Fructose 1,6-bisphosphate + H+ | cytosol | 2.7.1.11 | g.2732.peg.3726 or g.2732.peg.3715 | -
Fructose-Bisphosphate Aldolase | D-Fructose 1,6-bisphosphate <=> Dihydroxyacetone phosphate + Glyceraldehyde 3-phosphate | cytosol | 4.1.2.13 | g.2732.peg.3359 | -
Triose-Phosphate Isomerase | Dihydroxyacetone phosphate <=> Glyceraldehyde 3-phosphate | cytosol | 5.3.1.1 | g.2732.peg.1385 | -
glyceraldehyde-3-phosphate dehydrogenase (NADP+) irreversible | Glyceraldehyde 3-phosphate + H2O + NADP+ => 3-Phospho-D-glycerate + 2 H+ + NADPH | cytosol | - | g.2732.peg.588 | -
Phosphoglycerate Kinase | 3-Phospho-D-glycerate + ATP <=> 3-Phospho-D-glyceroyl phosphate + ADP | cytosol | 2.7.2.3 | g.2732.peg.1481 | -
Glyceraldehyde-3-Phosphate Dehydrogenase | Glyceraldehyde 3-phosphate + NAD+ + phosphate <=> 3-Phospho-D-glyceroyl phosphate + H+ + NADH | cytosol | 1.2.1.12, 1.2.1.59 | g.2732.peg.1122 | -
Phosphoglycerate Mutase | D-Glycerate 2-phosphate <=> 3-Phospho-D-glycerate | cytosol | 5.4.2.1, 5.4.2.11, 5.4.2.12 | g.2732.peg.1678 | -
Fructose-Bisphosphatase | D-Fructose 1,6-bisphosphate + H2O => D-Fructose 6-phosphate + phosphate | cytosol | 3.1.3.11 | g.2732.peg.3510 or g.2732.peg.2235 | -
Glucose-6-Phosphate Isomerase | D-Glucose 6-phosphate <=> D-Fructose 6-phosphate | cytosol | 5.3.1.9 | g.2732.peg.2693 | -
Phosphoglucomutase | D-Glucose 1-phosphate <=> D-Glucose 6-phosphate | cytosol | 5.4.2.2, 5.4.2.5, 5.4.2.8 | - | -
Salicin 6 phosphate glucohydrolase | H2O + Salicin 6-phosphate => 2-(Hydroxymethyl)phenol + beta-D-glucose 6-phosphate | cytosol | 3.2.1.86 | g.2732.peg.703 or g.2732.peg.703 | -
Arbutin 6-phosphate glucohydrolase | Arbutin 6-phosphate + H2O => D-Glucose 6-phosphate + Hydroquinone | cytosol | 3.2.1.86 | g.2732.peg.703 | -
Arbutin 6-phosphate glucohydrolase | Arbutin 6-phosphate + H2O => beta-D-glucose 6-phosphate + Hydroquinone | cytosol | 3.2.1.86 | g.2732.peg.703 or g.2732.peg.703 | -
alcohol dehydrogenase (ethanol) | Ethanol + NAD+ <=> Acetaldehyde + H+ + NADH | cytosol | 1.1.1.1, 1.1.1.71 | (g.2732.peg.307 or g.2732.peg.3296 or g.2732.peg.2880 or g.2732.peg.2039) or (g.2732.peg.307 or g.2732.peg.2039 or g.2732.peg.2880 or g.2732.peg.3296) | -
Aldehyde Dehydrogenase (Acetaldehyde, NAD) | Acetaldehyde + H2O + NAD+ => Acetate + 2 H+ + NADH | cytosol | 1.2.1.3, 1.2.1.5 | g.2732.peg.1803 or g.2732.peg.2924 | -
6-phospho-beta-glucosidase | 6-Phospho-beta-D-glucosyl-(1,4)-D-glucose + H2O => D-Glucose 6-phosphate + D-glucose | cytosol | 3.2.1.86 | g.2732.peg.703 or g.2732.peg.703 | -
aldose 1-epimerase (glucose), reversible | beta D-glucose <=> D-glucose | cytosol | 5.1.3.3 | g.2732.peg.2934 or g.2732.peg.2508 or g.2732.peg.1281 | -
Hexokinase (D-Glucose:ATP) | ATP + D-glucose => ADP + D-Glucose 6-phosphate + H+ | cytosol | 2.7.1.1, 2.7.1.2 | g.2732.peg.3880 | -
Enolase | D-Glycerate 2-phosphate <=> H2O + Phosphoenolpyruvate | cytosol | 4.2.1.11 | g.2732.peg.1836 | -
Pyruvate Kinase | ADP + H+ + Phosphoenolpyruvate => ATP + Pyruvate | cytosol | 2.7.1.40 | g.2732.peg.3686 or g.2732.peg.890 or g.2732.peg.2154 | -
L-Lactate Dehydrogenase | L-lactate + NAD+ <=> H+ + NADH + Pyruvate | cytosol | 1.1.1.27 | g.2732.peg.3388 or g.2732.peg.3388 | -
Pyruvate,phosphate dikinase. | ATP + phosphate + Pyruvate => AMP + H+ + Phosphoenolpyruvate + Diphosphate | cytosol | 2.7.9.1 | g.2732.peg.3175 | -
phosphoenolpyruvate synthase | ATP + H2O + Pyruvate => AMP + 2 H+ + Phosphoenolpyruvate + phosphate | cytosol | 2.7.9.2 | g.2732.peg.2179 | -
fructose-1-phosphate kinase | ATP + D-Fructose 1-phosphate => ADP + D-Fructose 1,6-bisphosphate + H+ | cytosol | 2.7.1.56 | (g.2732.peg.3945 and g.2732.peg.3231) or g.2732.peg.2241 | -
glucose-1-phosphate adenylyltransferase | ATP + D-Glucose 1-phosphate + H+ => ADP alpha-D-glucoside(2-) + Diphosphate | cytosol | 2.7.7.27 | g.2732.peg.1489 and g.2732.peg.1118 | -
ATPD-glucose 6-phosphotransferase | ATP + beta D-glucose => ADP + beta-D-glucose 6-phosphate + H+ | cytosol | 2.7.1.1 | g.2732.peg.3880 | -
Phosphoenolpyruvate Carboxykinase (GTP) | GTP + Oxaloacetate => CO2 + GDP + Phosphoenolpyruvate | cytosol | 4.1.1.32 | g.2732.peg.1057 | -
Phosphofructokinase | ATP + D-Tagatose 6-phosphate => ADP + H+ + D-Tagatose 1,6-biphosphate | cytosol | 2.7.1.11 | (g.2732.peg.3945 and g.2732.peg.3231) or g.2732.peg.3726 or g.2732.peg.3715 or g.2732.peg.2241 | -
D-Glyceraldehyde:NAD+ Oxidoreductase Ec:1.2.1.3 | D-Glyceraldehyde + H2O + NAD+ <=> D-glycerate + 2 H+ + NADH | cytosol | 1.2.1.3 | g.2732.peg.1803 or g.2732.peg.2924 | -

Subsystem: Glycolysis/gluconeogenesis